# Ascorbate and aldarate metabolism - Thermofilum adornatum 1505
KEGG pathway tcb00053
Organism: Thermofilum adornatum 1505 (Prokaryotes > Archaea > Thermoproteota > Thermofilum)
Derived from the reference map by orthology, which does not show that the pathway is active here.
Class: Metabolism > Carbohydrate metabolism

Reactions
Ascorbate => L-Ascorbate 6-phosphate. Protein N(pi)-phospho-L-histidine + Ascorbate <=> Protein histidine + L-Ascorbate 6-phosphate (R07671, EC 2.7.1.194). Catalysed by ascorbate PTS system EIIA or EIIAB component: TCARB_0417; ascorbate PTS system EIIB component: TCARB_0416; ascorbate PTS system EIIC component: TCARB_0415.
5-Dehydro-4-deoxy-D-glucarate <=> 2-Hydroxy-3-oxopropanoate + Pyruvate. 5-Dehydro-4-deoxy-D-glucarate <=> Pyruvate + 2-Hydroxy-3-oxopropanoate (R02754, EC 4.1.2.20). Catalysed by 2-dehydro-3-deoxyglucarate aldolase: TCARB_0460.
2-Hydroxy-3-oxopropanoate + Pyruvate <=> 2-Dehydro-3-deoxy-D-glucarate (R03277, EC 4.1.2.20). Catalysed by 2-dehydro-3-deoxyglucarate aldolase: TCARB_0460.
